One subsystem of 343874.12 (emmamglass/ProbioticsAndWomensHealth), a genome-scale metabolic model of Empedobacter falsenii: 16 reactions and 11 genes.
The model file names no subsystems; reactions are grouped by the subsystem or pathway that their identifiers have in BiGG, VMH, KEGG or MetaCyc, so a group may be only a fragment of its pathway.
The model names genes by KEGG entries, such as efal:FH779_13980. These are probably homologs, not this organism's own genes.

reaction | equation | compartment | EC | gene rule | PMID
(R)-2-Methylmalate Hydro-Lyase | D-Citramalate <-> H2O + Citraconate | cytosol | 4.2.1.35 | efal:FH779_13980 or efal:FH779_13975 | -
2-methylmaleate hydratase | Citraconate + H2O <-> D-erythro-3-Methylmalate | cytosol | - | efal:FH779_13980 or efal:FH779_13975 | -
(2R,3S)-3-methylmalate:NAD+ oxidoreductase | NAD + D-erythro-3-Methylmalate -> NADH + CO2 + 2-Oxobutyrate | cytosol | 1.1.1.85 | efal:FH779_13970 | -
Acetolactate Synthase | Pyruvate + H+ + 2-Oxobutyrate <-> CO2 + 2-Aceto-2-hydroxybutanoate | cytosol | 2.2.1.6 | rub:GBA63_11955 or efal:FH779_16390 or efal:FH779_16395 | -
(S)-2-Aceto-2-hydroxybutanoate:NADP+ oxidoreductase (isomerizing) | 2-Aceto-2-hydroxybutanoate <-> (R)-3-Hydroxy-3-methyl-2-oxopentanoate | cytosol | 1.1.1.86, 5.4.99.3 | efal:FH779_16400 | -
(R)-2,3-Dihydroxy-3-methylpentanoate:NADP+ oxidoreductase | NADP + 2,3-Dihydroxy-3-methylvalerate <-> NADPH + H+ + (R)-3-Hydroxy-3-methyl-2-oxopentanoate | cytosol | 1.1.1.86 | efal:FH779_16400 | -
Isopropylmalate Isomerase | 3-Isopropylmalate <-> H2O + 2-Isopropylmaleate | cytosol | 4.2.1.33 | efal:FH779_13980 or efal:FH779_13975 | -
Isopropylmalate Isomerase | 2-Isopropylmalate <-> 2-Isopropylmaleate + H2O | cytosol | 4.2.1.33 | efal:FH779_13980 or efal:FH779_13975 | -
Dihydroxy-Acid Dehydratase | 2,3-Dihydroxy-3-methylvalerate -> H2O + 3MOP | cytosol | 4.2.1.9 | efal:FH779_16385 | -
(2R,3S)-3-isopropylmalate:NAD+ oxidoreductase | NAD + 3-Isopropylmalate <-> 2-isopropyl-3-oxosuccinate + NADH + H+ | cytosol | 1.1.1.85 | efal:FH779_13970 | -
(S)-2-acetolactate pyruvate-lyase (carboxylating) | 2 Pyruvate + H+ -> CO2 + (2S)-2-hydroxy-2-methyl-3-oxobutanoate | cytosol | 2.2.1.6, 4.1.3.18 | rub:GBA63_11955 or efal:FH779_16390 or efal:FH779_16395 | -
(R)-2,3-Dihydroxy-3-methylbutanoate:NADP+ oxidoreductase (isomerizing) | NADPH + H+ + (2S)-2-hydroxy-2-methyl-3-oxobutanoate <-> NADP + (2R)-2,3-dihydroxy-3-methylbutanoate | cytosol | 1.1.1.86 | efal:FH779_16400 | -
(R)-2,3-Dihydroxy-3-methylbutanoate hydro-lyase | (2R)-2,3-dihydroxy-3-methylbutanoate -> H2O + 3-Methyl-2-oxobutanoate | cytosol | 4.2.1.9 | efal:FH779_16385 | -
2-Isopropylmalate Synthase | H2O + Acetyl-CoA + 3-Methyl-2-oxobutanoate -> 2-Isopropylmalate + CoA + H+ | cytosol | 2.3.3.13, 4.1.3.12 | rim:ROI_02210 or rto:RTO_21930 or efal:FH779_13985 | -
(S)-2-Acetolactate methylmutase | (2S)-2-hydroxy-2-methyl-3-oxobutanoate <-> 2-Oxo-3-hydroxyisovalerate | cytosol | 1.1.1.86, 5.4.99.3 | efal:FH779_16400 | -
(R)-2,3-Dihydroxy-3-methylbutanoate:NADP+ oxidoreductase | NADP + 2,3-Dihydroxy-isovalerate <-> NADPH + H+ + 2-Oxo-3-hydroxyisovalerate | cytosol | 1.1.1.86 | efal:FH779_16400 | -

Genes: rim:ROI_02210, rto:RTO_21930, efal:FH779_13985, efal:FH779_13980, efal:FH779_13975, efal:FH779_16385, efal:FH779_13970, rub:GBA63_11955, efal:FH779_16390, efal:FH779_16395, efal:FH779_16400

Subsystem: Valine, leucine and isoleucine biosynthesis